MapMan bin: Multi-process regulation > circadian clock system > time-of-day-dependent expressed repressor (PRR)
Species: Beta vulgaris subsp. vulgaris
Database: MapMan bin assignment (MapMan store resource 534)
Identifier: 27.1.4
Parent bin: Multi-process regulation > circadian clock system

Genes assigned to this bin (4):
- bv3_051050_qrsy
- bv2_045920_gycn
- bv_005310_dhrx
- bv1_002120_hdgf
